One subsystem of KBase model GCF_000191585.1, a genome-scale metabolic model of Methanobacterium lacus: 6 reactions and 4 genes.
The model file names no subsystems; reactions are grouped by the subsystem or pathway that their identifiers have in BiGG, VMH, KEGG or MetaCyc, so a group may be only a fragment of its pathway.

1. Undecaprenyl-diphospho-N-acetylmuramoyl-(N-acetylglucosamine)-L-alanyl-gamma-D-glutamyl-L-lysyl-D-alanyl-D-alanine:ammonia ligase (ADP-forming), EC 6.3.5.-
   ATP + NH3 + Undecaprenyl-diphospho-N-acetylmuramoyl-(N-acetylglucosamine)-L-alanyl-gamma-D-glutamyl-L-lysyl-D-alanyl-D-alanine -> ADP + Phosphate + H+ + Undecaprenyl-diphospho-N-acetylmuramoyl-(N-acetylglucosamine)-L-alanyl-D-isoglutaminyl-L-lysyl-D-alanyl-D-alanine  (cytosol)
   Genes: glnA
   KEGG R05030

2. Undecaprenyl-diphosphate phosphohydrolase, EC 3.6.1.27
   H2O + Bactoprenyl diphosphate -> Phosphate + 2 H+ + Undecaprenylphosphate  (cytosol)
   Genes: METBO_RS04440 and uppP
   KEGG R05627

3. UDPMurAc(oyl-L-Ala-D-gamma-Glu-L-Lys-D-Ala-D-Ala):undecaprenyl-phosphate phospho-N-acetylmuramoyl-pentapeptide-transferase, EC 2.7.8.13
   Undecaprenylphosphate + UDPMurAc(oyl-L-Ala-D-gamma-Glu-L-Lys-D-Ala-D-Ala) <-> UMP + MurAc(oyl-L-Ala-D-gamma-Glu-L-Lys-D-Ala-D-Ala)-diphospho- undecaprenol  (cytosol)
   Genes: mraY
   KEGG R05629

4. UDP-N-acetylmuramoyl-L-alanyl-gamma-D-glutamyl-meso-2,6-diaminopimeloyl-D-alanyl-D-alanine:undecaprenyl-phosphate phospho-N-acetylmuramoyl-pentapeptide-transferase, EC 2.7.8.13
   Undecaprenylphosphate + UDP-N-acetylmuramoyl-L-alanyl-D-glutamyl-6-carboxy-L-lysyl-D-alanyl- D-alanine <-> UMP + Undecaprenyl-diphospho-N-acetylmuramoyl-L-alanyl-D-glutamyl-meso-2-6-diaminopimeloyl-D-alanyl-D-alanine  (cytosol)
   Genes: mraY
   KEGG R05630

5. UDP-N-acetyl-D-glucosamine:undecaprenyl-diphospho-N-acetylmuramoyl-L-alanyl-gamma-D-glutamyl-meso-2,6-diaminopimeloyl-D-alanyl-D-alanine 4-beta-N-acetylglucosaminlytransferase, EC 2.4.1.227
   UDP-N-acetylglucosamine + Undecaprenyl-diphospho-N-acetylmuramoyl-L-alanyl-D-glutamyl-meso-2-6-diaminopimeloyl-D-alanyl-D-alanine -> UDP + Undecaprenyl-diphospho-N-acetylmuramoyl--N-acetylglucosamine-L-ala-D-glu-meso-2-6-diaminopimeloyl-D-ala-D-ala  (cytosol)
   KEGG R05032

6. Undecaprenyl-diphospho-N-acetylmuramoyl-(N-acetylglucosamine)-, EC 6.3.1.2
   ATP + NH3 + Undecaprenyl-diphospho-N-acetylmuramoyl--N-acetylglucosamine-L-ala-D-glu-meso-2-6-diaminopimeloyl-D-ala-D-ala -> ADP + Phosphate + H+ + Undecaprenyl-diphospho-N-acetylmuramoyl-(N-acetylglucosamine)-L-alanyl-D-glutaminyl-meso-2,6-diaminopimeloyl-D-alanyl-D-alanine  (cytosol)
   Genes: glnA

Subsystem: Peptidoglycan biosynthesis